Heparin biosynthesis in Kryptolebias marmoratus

Class: Glycan metabolism. Proteins placed by automatic annotation (unreviewed entries).

Member: heparosan-N-sulfate-glucuronate 5-epimerase (EC 5.1.3.17). Genes: ENSKMAG00000000851.1 (A0A3Q2ZEK6)
  [heparosan-N-sulfate](n) = [heparan-N-sulfate](n) [RHEA:20197]
Member: [heparan sulfate]-glucosamine N-sulfotransferase (EC 2.8.2.8). Genes: ENSKMAG00000004286.1 (A0A3Q3EVK5)
  alpha-D-glucosaminyl-[heparan sulfate](n) + 3'-phosphoadenylyl sulfate = N-sulfo-alpha-D-glucosaminyl-[heparan sulfate](n) + adenosine 3',5'-bisphosphate + 2 H(+) [RHEA:21980]
Other members. Genes: ENSKMAG00000000101.1 (A0A3Q2ZC25), ENSKMAG00000014017.1 (A0A3Q3AR52)
